Pathway: Ribosome - Borrelia nietonii
KEGG pathway bny03010
Organism: Borrelia nietonii (Prokaryotes > Bacteria > Spirochaetota > Borrelia)
Derived from the reference map by orthology, which does not show that the pathway is active here.
Class: Genetic Information Processing > Translation

## Genes
  rpsB (bhYOR_000121): 30S ribosomal protein S2 [K02967]
  rpsC (bhYOR_000485): 30S ribosomal protein S3 [K02982]
  rpsD (bhYOR_000617): 30S ribosomal protein S4 [K02986]
  rpsE (bhYOR_000496): 30S ribosomal protein S5 [K02988]
  bhYOR_000113: 30S ribosomal protein S6 [K02990]
  rpsG (bhYOR_000376): 30S ribosomal protein S7 [K02992]
  rpsH (bhYOR_000493): 30S ribosomal protein S8 [K02994]
  rpsI (bhYOR_000332): 30S ribosomal protein S9 [K02996]
  rpsJ (bhYOR_000478): 30S ribosomal protein S10 [K02946]
  rpsK (bhYOR_000502): 30S ribosomal protein S11 [K02948]
  bhYOR_000377: 30S ribosomal protein S12 [K02950]
  rpsM (bhYOR_000501): 30S ribosomal protein S13 [K02952]
  bhYOR_000492: type Z 30S ribosomal protein S14 [K02954]
  rpsO (bhYOR_000819): 30S ribosomal protein S15 [K02956]
  rpsP (bhYOR_000699): 30S ribosomal protein S16 [K02959]
  rpsQ (bhYOR_000488): 30S ribosomal protein S17 [K02961]
  rpsR (bhYOR_000111): 30S ribosomal protein S18 [K02963]
  rpsS (bhYOR_000483): 30S ribosomal protein S19 [K02965]
  bhYOR_000227: 30S ribosomal protein S20 [K02968]
  bhYOR_000254: 30S ribosomal protein S21 [K02970]
  bhYOR_000382: 50S ribosomal protein L1 [K02863]
  rplB (bhYOR_000482): 50S ribosomal protein L2 [K02886]
  rplC (bhYOR_000479): 50S ribosomal protein L3 [K02906]
  rplD (bhYOR_000480): 50S ribosomal protein L4 [K02926]
  rplE (bhYOR_000491): 50S ribosomal protein L5 [K02931]
  rplF (bhYOR_000494): 50S ribosomal protein L6 [K02933]
  rplL (bhYOR_000380): 50S ribosomal protein L7/L12 [K02935]
  bhYOR_000110: 50S ribosomal protein L9 [K02939]
  bhYOR_000381: 50S ribosomal protein L10 [K02864]
  rplK (bhYOR_000383): 50S ribosomal protein L11 [K02867]
  rplM (bhYOR_000333): 50S ribosomal protein L13 [K02871]
  rplN (bhYOR_000489): 50S ribosomal protein L14 [K02874]
  bhYOR_000498: 50S ribosomal protein L15 [K02876]
  rplP (bhYOR_000486): 50S ribosomal protein L16 [K02878]
  rplQ (bhYOR_000504): 50S ribosomal protein L17 [K02879]
  bhYOR_000495: 50S ribosomal protein L18 [K02881]
  rplS (bhYOR_000703): 50S ribosomal protein L19 [K02884]
  rplT (bhYOR_000181): 50S ribosomal protein L20 [K02887]
  rplU (bhYOR_000789): 50S ribosomal protein L21 [K02888]
  rplV (bhYOR_000484): 50S ribosomal protein L22 [K02890]
  rplW (bhYOR_000481): 50S ribosomal protein L23 [K02892]
  bhYOR_000490: 50S ribosomal protein L24 [K02895]
  bhYOR_000798: 50S ribosomal protein L25/general stress protein Ctc [K02897]
  rpmA (bhYOR_000791): 50S ribosomal protein L27 [K02899]
  bhYOR_000344: 50S ribosomal protein L28 [K02902]
  bhYOR_000487: 50S ribosomal protein L29 [K02904]
  rpmD (bhYOR_000497): 50S ribosomal protein L30 [K02907]
  bhYOR_000223: type B 50S ribosomal protein L31 [K02909]
  rpmF (bhYOR_000709): 50S ribosomal protein L32 [K02911]
  rpmG (bhYOR_000387): 50S ribosomal protein L33 [K02913]
  rpmH (bhYOR_000436): 50S ribosomal protein L34 [K02914]
  rpmI (bhYOR_000182): 50S ribosomal protein L35 [K02916]
  rpmJ (bhYOR_000500): 50S ribosomal protein L36 [K02919]
